GDP-L-fucose biosynthesis via de novo pathway in Agaricus bisporus var. burnettii JB137-S8

Class: Nucleotide-sugar biosynthesis. Proteins placed by automatic annotation (unreviewed entries).

Other members. Genes: AGABI1DRAFT_114672 (K5XTK3)
